Glycolate biosynthesis in Pseudaestuariivita atlantica

Class: Organic acid metabolism. Proteins placed by automatic annotation (unreviewed entries).

Sub-pathway: glycolate from 2-phosphoglycolate
Step 1 of 1: phosphoglycolate phosphatase (EC 3.1.3.18). Genes: ATO11_17130 (A0A0L1JKU0)
  2-phosphoglycolate + H2O = glycolate + phosphate [RHEA:14369]
